Calycina marina TRa3180A v1.0 (Calmar1)

Carbohydrate-active enzymes of this genome, by CAZy family (JGI protein ids).
Taxonomy ID: 1763456
Lineage: cellular organisms; Eukaryota; Opisthokonta; Fungi; Dikarya; Ascomycota; saccharomyceta; Pezizomycotina; leotiomyceta; sordariomyceta; Leotiomycetes; Helotiales; Pezizellaceae; Calycina
PMID: 34372938
Glycoside Hydrolases (GH) in 158 proteins; GlycosylTransferases (GT) in 81 proteins; Polysaccharide Lyases (PL) in 8 proteins; Carbohydrate Esterases (CE) in 16 proteins; Auxiliary Activitys (AA) in 43 proteins; Carbohydrate-Binding Modules (CBM) in 32 proteins

GH1 (3): 497157; 453629; 545266
GH2 (4): 422548; 292563; 483213; 250575
GH3 (7): 337134; 433465; 479468; 490505; 580341; 533570; 476262
GH5 (13): 572399; 99997; 535792; 545169; 562763; 579718; 425120; 577381; 415490; 417448; 204163; 563874; 321468
GH6 (2): 544619; 536215
GH7 (1): 151575
GH7+CBM1 (1): 260603
GH10 (2): 397617; 475910
GH11 (1): 427899
GH12 (1): 495713
GH13 (5): 498736; 539931; 488754; 328505; 532377
GH13+GH133 (1): 539217
GH13+GT5 (2): 564182; 542317
GH15 (1): 547945
GH15+CBM20 (2): 427850; 547652
GH16 (12): 547547; 285070; 187433; 480340; 454538; 259884; 572176; 413282; 97246; 85855; 412500; 562939
GH17 (5): 172226; 539709; 491255; 518615; 118001
GH18 (12): 257228; 421475; 533166; 419809; 531651; 480735; 482304; 502484; 410679; 429070; 547907; 513269
GH18+CBM1 (1): 534588
GH20 (2): 142348; 249923
GH25 (1): 144370
GH27 (1): 222066
GH27+CBM13 (1): 532644
GH28 (2): 478745; 404647
GH31 (4): 439374; 257786; 518681; 531548
GH35 (2): 580968; 541712
GH36 (1): 30374
GH37 (1): 33428
GH38 (1): 495575
GH43 (2): 540341; 571219
GH45+CBM1 (1): 541998
GH47 (7): 179809; 231767; 54035; 325191; 320120; 546604; 424793
GH55 (2): 156954; 519800
GH63 (1): 552069
GH64 (1): 1507
GH65+CBMnc (1): 148263
GH71 (4): 572346; 431409; 559091; 485978
GH71+CBM24+CBM24 (1): 516433
GH72 (4): 461931; 487341; 161428; 96368
GH72+CBM43 (1): 499677
GH75 (1): 483301
GH76 (6): 533808; 141504; 47971; 584196; 35645; 227131
GH78 (6): 485448; 504109; 516740; 396192; 411330; 522655
GH92 (3): 527518; 548919; 537679
GH114 (2): 130107; 542642
GH125 (2): 532646; 426246
GH128 (3): 211420; 565240; 527433
GH131+CBM1 (1): 537137
GH132 (2): 411733; 312977
GH135 (1): 424107
GH152 (1): 552110
GHnc (6): 419148; 441081; 573949; 414150; 424261; 87353
GHnc+CBM50 (1): 417994
GT1 (6): 157704; 544005; 510508; 523129; 167517; 525239
GT2 (12): 414730; 495716; 466600; 502380; 14328; 545329; 497978; 566851; 38244; 423104; 51425; 502397
GT3 (1): 518796
GT4 (5): 560924; 536463; 426083; 516009; 219748
GT8 (3): 539520; 198700; 539879
GT15 (4): 534193; 416866; 525618; 538390
GT17 (1): 178521
GT20 (3): 475744; 421621; 119931
GT21 (1): 424126
GT22 (4): 533425; 440895; 553933; 532853
GT24 (1): 438178
GT31 (3): 537017; 528079; 420554
GT32 (3): 488497; 570485; 425232
GT33 (1): 500120
GT34 (3): 538580; 431036; 545120
GT35 (1): 540961
GT39 (3): 312699; 541314; 570609
GT41 (1): 81917
GT48 (1): 540873
GT50 (1): 432082
GT57 (2): 55918; 204421
GT58 (1): 456029
GT59 (1): 462286
GT62 (3): 499901; 267639; 95139
GT66 (1): 211954
GT69 (2): 495587; 11433
GT71 (1): 476910
GT76 (1): 509518
GT90 (3): 228791; 496417; 486018
GTnc (6): 583247; 507707; 326188; 389622; 498189; 442265
PL7 (6): 498255; 562997; 529978; 579416; 561009; 562263
PL8 (2): 546687; 289666
CE3 (2): 290451; 569628
CE4 (1): 513164
CE5 (3): 402286; 543633; 113993
CE8 (1): 275621
CE9 (2): 485695; 538395
CE12 (1): 422918
CE15 (1): 493652
CE16 (3): 536240; 579537; 84410
AA1 (8): 580777; 556087; 114854; 532432; 574299; 62989; 524760; 42044
AA2 (4): 555481; 412997; 441497; 421355
AA3 (9): 421710; 487543; 424307; 237253; 482309; 481880; 535371; 575510; 583486
AA5 (2): 386903; 545706
AA6 (1): 478184
AA7 (1): 545593
AA8+AA3 (1): 533025
AA9 (6): 476352; 529122; 5092; 395296; 284659; 583013
AA9+CBM1 (1): 528686
AA11 (2): 499174; 219858
AA12 (2): 535359; 424861
AA13+CBM20 (1): 534675
AA16 (2): 477601; 396689
CBM1 (2): 580991; 478076
CBM1+GH6 (1): 487568
CBM18 (1): 575468
CBM18+CBM18+CBM18 (1): 69305
CBM18+CBM18+CBM18+AA5 (1): 185909
CBM18+GH16 (1): 35523
CBM18+GH18+CBM18+CBM18+CBM18 (1): 466339
CBM18+GH55 (1): 544497
CBM21 (1): 428277
CBM32+AA5 (1): 431093
CBM48 (2): 514914; 434483
CBM48+GH13 (1): 516533
CBM50 (1): 530052
CBM63 (1): 63491
CBM87+CE18 (2): 511884; 531679
CBMnc (1): 479336